Organism: Rattus norvegicus (translated from human by orthology)
Evidence: text mining, prediction, high-throughput screens or automatic expansion of pathway diagrams; not curated as such by hand

Text-mined or predicted regulation:
1. Transcription factors without a cited paper, each regulates transcription of [this gene product]: A0A8I5ZMQ8, Ets1, Tfap2c [PAZAR, DoRothEA confidence D]; A6JL60 [ENCODE-proximal]

Target: Rpf2
Identifier: A0A8I5ZMX0